Pathway: Phenazine biosynthesis - Hymenobacter monticola
KEGG pathway hmt00405
Organism: Hymenobacter monticola (Prokaryotes > Bacteria > Bacteroidota > Hymenobacter)
Genes are placed on KEGG's reference pathway by orthology. The organism may not use every step.
Class: Metabolism > Biosynthesis of other secondary metabolites

[Reactions]
- (5S,6S)-6-Amino-5-hydroxycyclohexa-1,3-diene-1-carboxylate <=> (1R,6S)-6-Amino-5-oxocyclohex-2-ene-1-carboxylate (R09707, EC 5.3.3.17). Catalysed by trans-2,3-dihydro-3-hydroxyanthranilate isomerase: MTP16_12925.
- Chorismate => Anthranilate. Chorismate + L-Glutamine <=> Anthranilate + Pyruvate + L-Glutamate (R00986, EC 4.1.3.27). Catalysed by anthranilate synthase component I: MTP16_16725; anthranilate synthase component II: MTP16_08805, MTP16_16730.
